AMP biosynthesis via salvage pathway in Cytobacillus praedii

Class: Purine metabolism. Proteins placed by automatic annotation (unreviewed entries).

Sub-pathway: AMP from ADP
Step 1 of 1: adenylate kinase (EC 2.7.4.3). Genes: adk (E0Y62_16825, A0A4R1AS19)
  AMP + ATP = 2 ADP [RHEA:12973]

Sub-pathway: AMP from adenine
Step 1 of 1: adenine phosphoribosyltransferase (EC 2.4.2.7). Genes: apt (E0Y62_11110, A0A4R1AVR8)
  AMP + diphosphate = 5-phospho-alpha-D-ribose 1-diphosphate + adenine [RHEA:16609]
